MapMan bin: Protein homeostasis > protein quality control > mitochondrial Hsp70 chaperone system > chaperone (mtHsc70)
Species: Citrus clementina
Database: MapMan bin assignment (PLAZA 5.0)
Identifier: 19.1.3.1
Parent bin: Protein homeostasis > protein quality control > mitochondrial Hsp70 chaperone system

Genes assigned to this bin (2):
- LOC18035181 (heat shock 70 kDa protein, mitochondrial)
- LOC18042331 (heat shock 70 kDa protein, mitochondrial)
